Organism: Rattus norvegicus (translated from human by orthology)
Evidence: text mining, prediction, high-throughput screens or automatic expansion of pathway diagrams; not curated as such by hand

Text-mined or predicted regulation:
1. Transcription factors without a cited paper, each regulates transcription of [this gene product]: A0A8I5ZMQ8, Esr1, Fos [PAZAR, DoRothEA confidence D]; Hnf4a [ARACNe-GTEx, PAZAR, DoRothEA confidence D]; Tal1 [ENCODE-proximal]

Target: Aqp8
Identifier: A0A8I6GK50